Organism: Chondrus crispus
Source: MapMan bin assignment (Mercator4 X4, Ensembl Plants 39)

Genes assigned to this bin (1):
- CHC_T00009109001 (Coatomer subunit gamma)

MapMan bin: Vesicle trafficking > Coat protein I (COPI) coatomer machinery > coat protein complex > cargo adaptor F-subcomplex > gamma subunit
Identifier: 22.3.1.4.2
Parent bin: Vesicle trafficking > Coat protein I (COPI) coatomer machinery > coat protein complex > cargo adaptor F-subcomplex
